gentisate degradation II in Corynebacterium pseudopelargi
Subsystem of Corynebacterium-Pseudopelargi (paromita98/RECONSTRUCTION-OF-GENOME-SCALE-METABOLIC-MODEL), a genome-scale metabolic model of Corynebacterium pseudopelargi. It holds 3 reactions and 1 gene.

- NAD + D-Malate => CO2 + Pyruvate + NADH in the cytosol. (R)-Malate:NAD+ oxidoreductase (decarboxylating) (EC 1.1.1.83), encoded by NZ_CP033898_1_1375595_1374585. KEGG R00215; MetaNetX MNXR101339.
- D-Malate <=> H2O + Maleate in the cytosol. (R)-Malate hydro-lyase (EC 4.2.1.31), no gene assigned. KEGG R02419; MetaNetX MNXR107494.
- O2 + Gentisate => H+ + Maleylpyruvate in the cytosol. Gentisate:oxygen 1,2-oxidoreductase (decyclizing) (EC 1.13.11.4), no gene assigned.